Entner-Doudoroff pathway in Alteromonas confluentis

Class: Carbohydrate metabolism. Proteins placed by automatic annotation (unreviewed entries).

Member: phosphogluconate dehydratase (EC 4.2.1.12). Genes: edd (BFC18_06880, A0A1E7ZEE1)
  6-phospho-D-gluconate = 2-dehydro-3-deoxy-6-phospho-D-gluconate + H2O [RHEA:17277]
